One subsystem of EMBL GEMs Thermotoga caldifontis AZM44c09, a genome-scale metabolic model of Thermotoga caldifontis AZM44c09: 10 reactions and 8 genes.
The model file names no subsystems; reactions are grouped by the subsystem or pathway that their identifiers have in BiGG, VMH, KEGG or MetaCyc, so a group may be only a fragment of its pathway.

1. Alanyl aminopeptidase (cys-gly), EC 3.4.13.18
   Cys-Gly + H2O → L-Cysteine + Glycine  (cytosol)
   Genes: WP_041077068.1

2. Cysteine desulfurase
   L-Cysteine → L-Alanine + Sulfur  (cytosol)
   Genes: WP_041077068.1

3. Cysteine transaminase, EC 2.6.1.3
   2-Oxoglutarate + L-Cysteine ⇌ L-Glutamate + Mercaptopyruvate  (cytosol)

4. Sulfate adenyltransferase, EC 2.7.7.4
   ATP + GTP + H2O + Sulfate → Adenosine 5'-phosphosulfate + GDP + Phosphate + Diphosphate  (cytosol)
   Genes: WP_041076658.1

5. Adenylyl-sulfate kinase, EC 2.7.1.25
   Adenosine 5'-phosphosulfate + ATP → ADP + H+ + 3'-Phosphoadenylyl sulfate  (cytosol)
   Genes: WP_041078631.1

6. Phosphoadenylyl-sulfate reductase (glutaredoxin), EC 1.8.4.8
   Glutaredoxin (reduced) + 3'-Phosphoadenylyl sulfate → Glutaredoxin (oxidized) + 2 H+ + Adenosine 3',5'-bisphosphate + Sulfite  (cytosol)
   Genes: WP_041077661.1

7. 3',5'-bisphosphate nucleotidase, EC 3.1.3.7
   H2O + Adenosine 3',5'-bisphosphate → AMP + Phosphate  (cytosol)

8. Serine O-acetyltransferase, EC 2.3.1.30
   Acetyl-CoA + L-Serine ⇌ O-Acetyl-L-serine + CoA  (cytosol)
   Genes: WP_041077234.1 or WP_082021607.1

9. Cysteine synthase, EC 2.5.1.65
   O-Acetyl-L-serine + Hydrogen sulfide → Acetate + L-Cysteine + H+  (cytosol)
   Genes: WP_041075480.1

10. O-acetyl-L-serine sulfhydrylase, EC 2.5.1.47
   O-Acetyl-L-serine + Thiosulfate → Acetate + S-Sulfo-L-cysteine  (cytosol)
   Genes: WP_082021680.1

Subsystem: Cysteine Metabolism